One subsystem of Gut microbiome atlas model msp_1438, a genome-scale metabolic model of unclassified Ruminococcaceae (metagenomic species pangenome msp_1438): 3 reactions.
The model file names no subsystems; reactions are grouped by the subsystem or pathway that their identifiers have in BiGG, VMH, KEGG or MetaCyc, so a group may be only a fragment of its pathway.

1. myo-Inositol 4-phosphate phosphahydrolase, EC 3.1.3.25
   H2O + Inositol 4-phosphate -> Phosphate + H+ + L-Inositol  (cytosol)

2. 1-Phosphatidyl-D-myo-inositol inositolphosphohydrolase, EC 3.1.4.3, 4.6.1.13
   H2O + 1-Phosphatidyl-myo-inositol -> Inositol 1-phosphate + 1,2-Diacyl-sn-glycerol  (cytosol)

3. myo-Inositol 1-phosphate phosphahydrolase, EC 3.1.3.25
   H2O + Inositol 1-phosphate -> Phosphate + H+ + L-Inositol  (cytosol)

Subsystem: Inositol phosphate metabolism